# Oxidative phosphorylation - Sphingomonas changnyeongensis
KEGG pathway schy00190
Organism: Sphingomonas changnyeongensis (Prokaryotes > Bacteria > Alphaproteobacteria > Sphingomonas)
The steps and any description are KEGG's general ones. This genome's genes are matched to them by orthology.
Class: Metabolism > Energy metabolism

## Reactions
  Succinate + Quinone => Fumarate + Hydroquinone. Quinone + Succinate <=> Hydroquinone + Fumarate (R02164, EC 1.3.5.1). Catalysed by succinate dehydrogenase flavoprotein subunit: GVO57_04795; succinate dehydrogenase iron-sulfur subunit: sdhB (GVO57_07870); succinate dehydrogenase cytochrome b subunit: sdhC (GVO57_04785); succinate dehydrogenase membrane anchor subunit: sdhD (GVO57_04790).
  Ubiquinone + NADH + H+ => Ubiquinol + NAD+. Ubiquinone + NADH + H+ + 4 H+ <=> Ubiquinol + NAD+ + 4 H+ (R11945, EC 7.1.1.2). Catalysed by NADH-quinone oxidoreductase subunit A: ndhC (GVO57_07015); NADH-quinone oxidoreductase subunit B: GVO57_07020; NADH-quinone oxidoreductase subunit C: GVO57_07025; NADH-quinone oxidoreductase subunit D: GVO57_07030; NADH-quinone oxidoreductase subunit E: nuoE (GVO57_07035); NADH-quinone oxidoreductase subunit F: nuoF (GVO57_07040); NADH-quinone oxidoreductase subunit G: GVO57_07050; NADH-quinone oxidoreductase subunit H: nuoH (GVO57_07055); NADH-quinone oxidoreductase subunit I: nuoI (GVO57_07060); NADH-quinone oxidoreductase subunit J: GVO57_07065; NADH-quinone oxidoreductase subunit K: nuoK (GVO57_07070); NADH-quinone oxidoreductase subunit L: nuoL (GVO57_07075); NADH-quinone oxidoreductase subunit M: GVO57_07080; NADH-quinone oxidoreductase subunit N: nuoN (GVO57_07085).

## Other genes on the map
  GVO57_10945: FAD-dependent oxidoreductase [K03885; EC 1.6.5.9]
  petA (GVO57_00110): ubiquinol-cytochrome c reductase iron-sulfur subunit [K00411; EC 7.1.1.8]
  GVO57_00100: cytochrome c1 [K00413]
  cyoD (GVO57_08035): cytochrome o ubiquinol oxidase subunit IV [K02300]
  ctaD (GVO57_02670): cytochrome c oxidase subunit I [K02274; EC 7.1.1.9]
  coxB (GVO57_02675): cytochrome c oxidase subunit II [K02275; EC 7.1.1.9]
  GVO57_02660: cytochrome c oxidase assembly protein [K02258]
  GVO57_09215: heme A synthase [K02259; EC 1.17.99.9]
  ccoN (GVO57_10625): cytochrome-c oxidase, cbb3-type subunit I [K00404; EC 7.1.1.9]
  ccoO (GVO57_10620): cytochrome-c oxidase, cbb3-type subunit II [K00405]
  GVO57_10615: CcoQ/FixQ family Cbb3-type cytochrome c oxidase assembly chaperone [K00407]
  ccoP (GVO57_10610): cytochrome-c oxidase, cbb3-type subunit III [K00406]
  cyoC (GVO57_08040): cytochrome o ubiquinol oxidase subunit III [K02299]
  cyoB (GVO57_08045): cytochrome o ubiquinol oxidase subunit I [K02298; EC 7.1.1.3]
  cyoA (GVO57_08050): ubiquinol oxidase subunit II [K02297; EC 7.1.1.3]
  GVO57_02750: c-type cytochrome [K08738]
  GVO57_05750: c-type cytochrome [K08738]
  GVO57_05020: F0F1 ATP synthase subunit alpha [K02111; EC 7.1.2.2, 7.2.2.1]
  atpD (GVO57_05005): F0F1 ATP synthase subunit beta [K02112; EC 7.1.2.2, 7.2.2.1]
  GVO57_05015: F0F1 ATP synthase subunit gamma [K02115]
  GVO57_05025: F0F1 ATP synthase subunit delta [K02113]
  GVO57_04995: ATP synthase F1 subunit epsilon [K02114]
  GVO57_08385: F0F1 ATP synthase subunit A [K02108]
  GVO57_08395: ATPase [K02109]
  GVO57_08400: hypothetical protein [K02109]
  GVO57_08390: F0F1 ATP synthase subunit C [K02110]
  GVO57_02120: inorganic diphosphatase [K01507; EC 3.6.1.1]
  GVO57_12755: RNA degradosome polyphosphate kinase [K00937; EC 2.7.4.1]

## Modules complete in this genome
  Cytochrome c oxidase, cbb3-type (M00156)
  NADH:quinone oxidoreductase, prokaryotes (M00144)
  Succinate dehydrogenase, prokaryotes (M00149)
  Cytochrome o ubiquinol oxidase (M00417)
  F-type ATPase, prokaryotes and chloroplasts (M00157)
